Transport, extracellular in Clostridium isatidis DSM 15098 (part 1 of 2)
Subsystem of AGORA2 Clostridium isatidis DSM 15098, a genome-scale metabolic model of Clostridium isatidis DSM 15098, version 2.01. It holds 127 reactions and 131 genes.

1. Acetaldehyde Reversible Transport
   Acetaldehyde [extracellular space] <=> Acetaldehyde [cytosol]

2. N-Acetyl-D-glucosamine transport via PEP:Pyr PTS, EC 2.7.1.69
   N-acetyl-D-glucosamine [extracellular space] + Phosphoenolpyruvate [cytosol] => N-acetyl-D-glucosamine 6-phosphate(2-) [cytosol] + Pyruvate [cytosol]
   Genes: (Clostridium_isatidis_DSM_15098__.RAST.CDS.2121 or Clostridium_isatidis_DSM_15098__.RAST.CDS.2609 or Clostridium_isatidis_DSM_15098__.RAST.CDS.2658) and unknown gene and Clostridium_isatidis_DSM_15098__.RAST.CDS.271 and (Clostridium_isatidis_DSM_15098__.RAST.CDS.2609 or Clostridium_isatidis_DSM_15098__.RAST.CDS.2121 or Clostridium_isatidis_DSM_15098__.RAST.CDS.2658)

3. acetate transporter
   Acetate [extracellular space] <=> Acetate [cytosol]

4. Adenosylcobalamin transport via ABC system
   Adenosylcobalamin [extracellular space] + ATP [cytosol] + H2O [cytosol] => Adenosylcobalamin [cytosol] + ADP [cytosol] + H+ [cytosol] + phosphate [cytosol]
   Genes: Clostridium_isatidis_DSM_15098__.RAST.CDS.1941 and Clostridium_isatidis_DSM_15098__.RAST.CDS.1943 and Clostridium_isatidis_DSM_15098__.RAST.CDS.1942

5. L-alanyl-L-aspartate transport via ABC system
   L-alanyl-L-aspartate [extracellular space] + ATP [cytosol] + H2O [cytosol] => ADP [cytosol] + L-alanyl-L-aspartate [cytosol] + H+ [cytosol] + phosphate [cytosol]
   Genes: (Clostridium_isatidis_DSM_15098__.RAST.CDS.2524 or Clostridium_isatidis_DSM_15098__.RAST.CDS.748 or Clostridium_isatidis_DSM_15098__.RAST.CDS.1041) or (Clostridium_isatidis_DSM_15098__.RAST.CDS.2526 or Clostridium_isatidis_DSM_15098__.RAST.CDS.746) or (Clostridium_isatidis_DSM_15098__.RAST.CDS.2525 or Clostridium_isatidis_DSM_15098__.RAST.CDS.747) or (Clostridium_isatidis_DSM_15098__.RAST.CDS.749 or Clostridium_isatidis_DSM_15098__.RAST.CDS.2528 or Clostridium_isatidis_DSM_15098__.RAST.CDS.2392 or Clostridium_isatidis_DSM_15098__.RAST.CDS.1045)

6. L-alanyl-L-glutamine transport via ABC system
   L-alanyl-L-glutamine [extracellular space] + ATP [cytosol] + H2O [cytosol] => ADP [cytosol] + L-alanyl-L-glutamine [cytosol] + H+ [cytosol] + phosphate [cytosol]
   Genes: (Clostridium_isatidis_DSM_15098__.RAST.CDS.1041 or Clostridium_isatidis_DSM_15098__.RAST.CDS.748 or Clostridium_isatidis_DSM_15098__.RAST.CDS.2524) or (Clostridium_isatidis_DSM_15098__.RAST.CDS.746 or Clostridium_isatidis_DSM_15098__.RAST.CDS.2526) or (Clostridium_isatidis_DSM_15098__.RAST.CDS.747 or Clostridium_isatidis_DSM_15098__.RAST.CDS.2525) or (Clostridium_isatidis_DSM_15098__.RAST.CDS.749 or Clostridium_isatidis_DSM_15098__.RAST.CDS.2528 or Clostridium_isatidis_DSM_15098__.RAST.CDS.1045 or Clostridium_isatidis_DSM_15098__.RAST.CDS.2392)

7. L-alanyl-L-glutamate transport via ABC system
   L-alanyl-L-glutamate [extracellular space] + ATP [cytosol] + H2O [cytosol] => ADP [cytosol] + L-alanyl-L-glutamate [cytosol] + H+ [cytosol] + phosphate [cytosol]
   Genes: (Clostridium_isatidis_DSM_15098__.RAST.CDS.1041 or Clostridium_isatidis_DSM_15098__.RAST.CDS.748 or Clostridium_isatidis_DSM_15098__.RAST.CDS.2524) or (Clostridium_isatidis_DSM_15098__.RAST.CDS.746 or Clostridium_isatidis_DSM_15098__.RAST.CDS.2526) or (Clostridium_isatidis_DSM_15098__.RAST.CDS.747 or Clostridium_isatidis_DSM_15098__.RAST.CDS.2525) or (Clostridium_isatidis_DSM_15098__.RAST.CDS.749 or Clostridium_isatidis_DSM_15098__.RAST.CDS.2528 or Clostridium_isatidis_DSM_15098__.RAST.CDS.1045 or Clostridium_isatidis_DSM_15098__.RAST.CDS.2392)

8. L-alanylglycine transport via ABC system
   L-alanylglycine [extracellular space] + ATP [cytosol] + H2O [cytosol] => ADP [cytosol] + L-alanylglycine [cytosol] + H+ [cytosol] + phosphate [cytosol]
   Genes: (Clostridium_isatidis_DSM_15098__.RAST.CDS.1041 or Clostridium_isatidis_DSM_15098__.RAST.CDS.748 or Clostridium_isatidis_DSM_15098__.RAST.CDS.2524) or (Clostridium_isatidis_DSM_15098__.RAST.CDS.746 or Clostridium_isatidis_DSM_15098__.RAST.CDS.2526) or (Clostridium_isatidis_DSM_15098__.RAST.CDS.2525 or Clostridium_isatidis_DSM_15098__.RAST.CDS.747) or (Clostridium_isatidis_DSM_15098__.RAST.CDS.1045 or Clostridium_isatidis_DSM_15098__.RAST.CDS.2392 or Clostridium_isatidis_DSM_15098__.RAST.CDS.2528 or Clostridium_isatidis_DSM_15098__.RAST.CDS.749)

9. L-alanyl-L-histidine transport via ABC system
   L-alanyl-L-histidine [extracellular space] + ATP [cytosol] + H2O [cytosol] => ADP [cytosol] + L-alanyl-L-histidine [cytosol] + H+ [cytosol] + phosphate [cytosol]
   Genes: (Clostridium_isatidis_DSM_15098__.RAST.CDS.748 or Clostridium_isatidis_DSM_15098__.RAST.CDS.1041 or Clostridium_isatidis_DSM_15098__.RAST.CDS.2524) or (Clostridium_isatidis_DSM_15098__.RAST.CDS.2526 or Clostridium_isatidis_DSM_15098__.RAST.CDS.746) or (Clostridium_isatidis_DSM_15098__.RAST.CDS.747 or Clostridium_isatidis_DSM_15098__.RAST.CDS.2525) or (Clostridium_isatidis_DSM_15098__.RAST.CDS.749 or Clostridium_isatidis_DSM_15098__.RAST.CDS.2528 or Clostridium_isatidis_DSM_15098__.RAST.CDS.2392 or Clostridium_isatidis_DSM_15098__.RAST.CDS.1045)

10. L-alanyl-L-leucine transport via ABC system
   L-alanyl-L-leucine [extracellular space] + ATP [cytosol] + H2O [cytosol] => ADP [cytosol] + L-alanyl-L-leucine [cytosol] + H+ [cytosol] + phosphate [cytosol]
   Genes: (Clostridium_isatidis_DSM_15098__.RAST.CDS.1041 or Clostridium_isatidis_DSM_15098__.RAST.CDS.748 or Clostridium_isatidis_DSM_15098__.RAST.CDS.2524) or (Clostridium_isatidis_DSM_15098__.RAST.CDS.746 or Clostridium_isatidis_DSM_15098__.RAST.CDS.2526) or (Clostridium_isatidis_DSM_15098__.RAST.CDS.2525 or Clostridium_isatidis_DSM_15098__.RAST.CDS.747) or (Clostridium_isatidis_DSM_15098__.RAST.CDS.1045 or Clostridium_isatidis_DSM_15098__.RAST.CDS.2392 or Clostridium_isatidis_DSM_15098__.RAST.CDS.2528 or Clostridium_isatidis_DSM_15098__.RAST.CDS.749)

11. L-alanyl-L-threonine transport via ABC system
   L-alanyl-L-threonine [extracellular space] + ATP [cytosol] + H2O [cytosol] => ADP [cytosol] + L-alanyl-L-threonine [cytosol] + H+ [cytosol] + phosphate [cytosol]
   Genes: (Clostridium_isatidis_DSM_15098__.RAST.CDS.2524 or Clostridium_isatidis_DSM_15098__.RAST.CDS.748 or Clostridium_isatidis_DSM_15098__.RAST.CDS.1041) or (Clostridium_isatidis_DSM_15098__.RAST.CDS.2526 or Clostridium_isatidis_DSM_15098__.RAST.CDS.746) or (Clostridium_isatidis_DSM_15098__.RAST.CDS.747 or Clostridium_isatidis_DSM_15098__.RAST.CDS.2525) or (Clostridium_isatidis_DSM_15098__.RAST.CDS.749 or Clostridium_isatidis_DSM_15098__.RAST.CDS.2528 or Clostridium_isatidis_DSM_15098__.RAST.CDS.1045 or Clostridium_isatidis_DSM_15098__.RAST.CDS.2392)

12. L-Alanine Reversible Transport via Proton Symport
   L-alanine [extracellular space] + H+ [extracellular space] <=> L-alanine [cytosol] + H+ [cytosol]

13. arbutin transport via PEP:Pyr PTS
   Arbutin [extracellular space] + Phosphoenolpyruvate [cytosol] => Arbutin 6-phosphate [cytosol] + Pyruvate [cytosol]
   Genes: (Clostridium_isatidis_DSM_15098__.RAST.CDS.1008 or Clostridium_isatidis_DSM_15098__.RAST.CDS.2111 or Clostridium_isatidis_DSM_15098__.RAST.CDS.1486) and (Clostridium_isatidis_DSM_15098__.RAST.CDS.1008 or Clostridium_isatidis_DSM_15098__.RAST.CDS.2111 or Clostridium_isatidis_DSM_15098__.RAST.CDS.1486) and Clostridium_isatidis_DSM_15098__.RAST.CDS.271 and unknown gene and (Clostridium_isatidis_DSM_15098__.RAST.CDS.1486 or Clostridium_isatidis_DSM_15098__.RAST.CDS.1008 or Clostridium_isatidis_DSM_15098__.RAST.CDS.2111)

14. L-arabinose transport via ABC system, EC 3.6.3.17
   L-arabinose [extracellular space] + ATP [cytosol] + H2O [cytosol] => ADP [cytosol] + L-arabinose [cytosol] + H+ [cytosol] + phosphate [cytosol]
   Genes: Clostridium_isatidis_DSM_15098__.RAST.CDS.2394

15. Biotin transport via ABC system
   ATP [cytosol] + Biotin [extracellular space] + H2O [cytosol] => ADP [cytosol] + Biotin [cytosol] + H+ [cytosol] + phosphate [cytosol]
   Genes: Clostridium_isatidis_DSM_15098__.RAST.CDS.1836

16. butanesulfonate transport via ABC system
   ATP [cytosol] + butanesulfonate [extracellular space] + H2O [cytosol] => ADP [cytosol] + butanesulfonate [cytosol] + H+ [cytosol] + phosphate [cytosol]
   Genes: unknown genes and Clostridium_isatidis_DSM_15098__.RAST.CDS.2659

17. Calcium transport via proton antiport, irreversible
   calcium(2+) [extracellular space] + H+ [cytosol] => calcium(2+) [cytosol] + H+ [extracellular space]

18. Cob(1)alamin transport via ABC system, EC 3.6.3.33
   ATP [cytosol] + Cob(I)alamin [extracellular space] + H2O [cytosol] => ADP [cytosol] + Cob(I)alamin [cytosol] + H+ [cytosol] + phosphate [cytosol]
   Genes: unknown gene and Clostridium_isatidis_DSM_15098__.RAST.CDS.1941 and Clostridium_isatidis_DSM_15098__.RAST.CDS.1942 and Clostridium_isatidis_DSM_15098__.RAST.CDS.1943

19. Cob(II)alamin transport via ABC system
   ATP [cytosol] + Cob(II)alamin [extracellular space] + H2O [cytosol] => ADP [cytosol] + Cob(II)alamin [cytosol] + H+ [cytosol] + phosphate [cytosol]
   Genes: Clostridium_isatidis_DSM_15098__.RAST.CDS.1941 and Clostridium_isatidis_DSM_15098__.RAST.CDS.1943 and Clostridium_isatidis_DSM_15098__.RAST.CDS.1942

20. cadmium transport out via ABC system, EC 3.6.3.3, 3.6.3.46
   ATP [cytosol] + Cadmium [cytosol] + H2O [cytosol] => ADP [cytosol] + Cadmium [extracellular space] + H+ [cytosol] + phosphate [cytosol]
   Genes: Clostridium_isatidis_DSM_15098__.RAST.CDS.2522 or Clostridium_isatidis_DSM_15098__.RAST.CDS.326

21. cellobiose transport via PEPPyr PTS
   cellobiose [extracellular space] + Phosphoenolpyruvate [cytosol] => 6-Phospho-beta-D-glucosyl-(1,4)-D-glucose [cytosol] + Pyruvate [cytosol]
   Genes: ((Clostridium_isatidis_DSM_15098__.RAST.CDS.440 or Clostridium_isatidis_DSM_15098__.RAST.CDS.2202 or Clostridium_isatidis_DSM_15098__.RAST.CDS.2077 or Clostridium_isatidis_DSM_15098__.RAST.CDS.2653 or Clostridium_isatidis_DSM_15098__.RAST.CDS.515) and (Clostridium_isatidis_DSM_15098__.RAST.CDS.2654 or Clostridium_isatidis_DSM_15098__.RAST.CDS.2200 or Clostridium_isatidis_DSM_15098__.RAST.CDS.2078 or Clostridium_isatidis_DSM_15098__.RAST.CDS.442 or Clostridium_isatidis_DSM_15098__.RAST.CDS.513)) or (Clostridium_isatidis_DSM_15098__.RAST.CDS.2201 or Clostridium_isatidis_DSM_15098__.RAST.CDS.2651 or Clostridium_isatidis_DSM_15098__.RAST.CDS.2079 or Clostridium_isatidis_DSM_15098__.RAST.CDS.2081 or Clostridium_isatidis_DSM_15098__.RAST.CDS.514)

22. L-cysteinylglycine transport via ABC system
   ATP [cytosol] + L-cysteinylglycine [extracellular space] + H2O [cytosol] => ADP [cytosol] + L-cysteinylglycine [cytosol] + H+ [cytosol] + phosphate [cytosol]
   Genes: (Clostridium_isatidis_DSM_15098__.RAST.CDS.2524 or Clostridium_isatidis_DSM_15098__.RAST.CDS.748 or Clostridium_isatidis_DSM_15098__.RAST.CDS.1041) or (Clostridium_isatidis_DSM_15098__.RAST.CDS.746 or Clostridium_isatidis_DSM_15098__.RAST.CDS.2526) or (Clostridium_isatidis_DSM_15098__.RAST.CDS.747 or Clostridium_isatidis_DSM_15098__.RAST.CDS.2525) or (Clostridium_isatidis_DSM_15098__.RAST.CDS.2528 or Clostridium_isatidis_DSM_15098__.RAST.CDS.2392 or Clostridium_isatidis_DSM_15098__.RAST.CDS.1045 or Clostridium_isatidis_DSM_15098__.RAST.CDS.749)

23. CO2 Transporter via Diffusion
   CO2 [extracellular space] <=> CO2 [cytosol]

24. cobalt transport in/out via permease (no H+)
   Co2+ [cytosol] <=> Co2+ [extracellular space]
   Genes: Clostridium_isatidis_DSM_15098__.RAST.CDS.178

25. chromate transport out via proton antiport
   chromate [cytosol] + H+ [extracellular space] <=> chromate [extracellular space] + H+ [cytosol]
   Genes: Clostridium_isatidis_DSM_15098__.RAST.CDS.917 or Clostridium_isatidis_DSM_15098__.RAST.CDS.918

26. M-diaminopimelic acid ABC transport
   meso-2,6-Diaminoheptanedioate [extracellular space] + ATP [cytosol] + H2O [cytosol] => meso-2,6-Diaminoheptanedioate [cytosol] + ADP [cytosol] + H+ [cytosol] + phosphate [cytosol]

27. ethanesulfonate transport via ABC system
   ATP [cytosol] + ethanesulfonate [extracellular space] + H2O [cytosol] => ADP [cytosol] + ethanesulfonate [cytosol] + H+ [cytosol] + phosphate [cytosol]
   Genes: Clostridium_isatidis_DSM_15098__.RAST.CDS.2659 and unknown genes

28. ethanol reversible transport via proton symport
   Ethanol [extracellular space] + H+ [extracellular space] <=> Ethanol [cytosol] + H+ [cytosol]

29. iron (II) transport via ABC system
   ATP [cytosol] + Fe2+ [extracellular space] + H2O [cytosol] => ADP [cytosol] + Fe2+ [cytosol] + H+ [cytosol] + phosphate [cytosol]
   Genes: Clostridium_isatidis_DSM_15098__.RAST.CDS.1744

30. iron (III) transport via ABC system, EC 3.6.3.30
   ATP [cytosol] + Fe3+ [extracellular space] + H2O [cytosol] => ADP [cytosol] + Fe3+ [cytosol] + H+ [cytosol] + phosphate [cytosol]

31. Ferrichrome transport via ABC module
   ATP [cytosol] + Ferrichrome [extracellular space] + H2O [cytosol] => ADP [cytosol] + Ferrichrome [cytosol] + H+ [cytosol] + phosphate [cytosol]
   Genes: (Clostridium_isatidis_DSM_15098__.RAST.CDS.1735 and unknown genes and Clostridium_isatidis_DSM_15098__.RAST.CDS.2216 and unknown gene)

32. Folate Transport via Proton Symport
   Folate [extracellular space] + H+ [extracellular space] <=> Folate [cytosol] + H+ [cytosol]

33. formate transport in via proton symport
   Formate [extracellular space] + H+ [extracellular space] <=> Formate [cytosol] + H+ [cytosol]
   Genes: Clostridium_isatidis_DSM_15098__.RAST.CDS.1538

34. D-fructose transport via PEP:Pyr PTS
   D-Fructose [extracellular space] + Phosphoenolpyruvate [cytosol] => D-Fructose 1-phosphate [cytosol] + Pyruvate [cytosol]
   Genes: (Clostridium_isatidis_DSM_15098__.RAST.CDS.2182 or Clostridium_isatidis_DSM_15098__.RAST.CDS.2403) and Clostridium_isatidis_DSM_15098__.RAST.CDS.2403 and Clostridium_isatidis_DSM_15098__.RAST.CDS.271 and (Clostridium_isatidis_DSM_15098__.RAST.CDS.1442 or Clostridium_isatidis_DSM_15098__.RAST.CDS.2403) and unknown gene

35. Galactitol transport via PEP:Pyr PTS
   galactitol [extracellular space] + Phosphoenolpyruvate [cytosol] => Galactitol 1-phosphate [cytosol] + Pyruvate [cytosol]
   Genes: unknown genes and Clostridium_isatidis_DSM_15098__.RAST.CDS.271 and unknown gene

36. D-galactose transport via ABC system, EC 3.6.3.17
   ATP [cytosol] + D-Galactose [extracellular space] + H2O [cytosol] => ADP [cytosol] + D-Galactose [cytosol] + H+ [cytosol] + phosphate [cytosol]
   Genes: Clostridium_isatidis_DSM_15098__.RAST.CDS.1680 and (Clostridium_isatidis_DSM_15098__.RAST.CDS.660 or Clostridium_isatidis_DSM_15098__.RAST.CDS.1681 or Clostridium_isatidis_DSM_15098__.RAST.CDS.1674 or Clostridium_isatidis_DSM_15098__.RAST.CDS.661) and Clostridium_isatidis_DSM_15098__.RAST.CDS.1679

37. D-glucosamine transport via PEP:Pyr PTS
   D-Glucosamine [extracellular space] + Phosphoenolpyruvate [cytosol] => D-Glucosamine 6-phosphate [cytosol] + Pyruvate [cytosol]
   Genes: Clostridium_isatidis_DSM_15098__.RAST.CDS.271 and unknown gene

38. D-glucose transport via ABC system, EC 3.6.3.17
   ATP [cytosol] + D-glucose [extracellular space] + H2O [cytosol] => ADP [cytosol] + D-glucose [cytosol] + H+ [cytosol] + phosphate [cytosol]
   Genes: Clostridium_isatidis_DSM_15098__.RAST.CDS.2394

39. D-glucose transport via PEP:Pyr PTS
   D-glucose [extracellular space] + Phosphoenolpyruvate [cytosol] => D-Glucose 6-phosphate [cytosol] + Pyruvate [cytosol]
   Genes: ((Clostridium_isatidis_DSM_15098__.RAST.CDS.2293 or Clostridium_isatidis_DSM_15098__.RAST.CDS.331) and (Clostridium_isatidis_DSM_15098__.RAST.CDS.2293 or Clostridium_isatidis_DSM_15098__.RAST.CDS.331) and (Clostridium_isatidis_DSM_15098__.RAST.CDS.331 or Clostridium_isatidis_DSM_15098__.RAST.CDS.2293 or Clostridium_isatidis_DSM_15098__.RAST.CDS.2610)) or ((Clostridium_isatidis_DSM_15098__.RAST.CDS.331 or Clostridium_isatidis_DSM_15098__.RAST.CDS.2293) and Clostridium_isatidis_DSM_15098__.RAST.CDS.271 and (Clostridium_isatidis_DSM_15098__.RAST.CDS.2610 or Clostridium_isatidis_DSM_15098__.RAST.CDS.2293 or Clostridium_isatidis_DSM_15098__.RAST.CDS.331) and unknown gene and (Clostridium_isatidis_DSM_15098__.RAST.CDS.331 or Clostridium_isatidis_DSM_15098__.RAST.CDS.2293)) or ((Clostridium_isatidis_DSM_15098__.RAST.CDS.1798 or Clostridium_isatidis_DSM_15098__.RAST.CDS.2107 or Clostridium_isatidis_DSM_15098__.RAST.CDS.2115 or Clostridium_isatidis_DSM_15098__.RAST.CDS.1452) and (Clostridium_isatidis_DSM_15098__.RAST.CDS.2107 or Clostridium_isatidis_DSM_15098__.RAST.CDS.1798 or Clostridium_isatidis_DSM_15098__.RAST.CDS.1452 or Clostridium_isatidis_DSM_15098__.RAST.CDS.2115))

40. L-glutamine transport via ABC system, EC 3.6.3.21
   ATP [cytosol] + L-glutamine [extracellular space] + H2O [cytosol] => ADP [cytosol] + L-glutamine [cytosol] + H+ [cytosol] + phosphate [cytosol]
   Genes: unknown genes and (Clostridium_isatidis_DSM_15098__.RAST.CDS.436 or Clostridium_isatidis_DSM_15098__.RAST.CDS.1844)

41. L-glutamate transport via proton symport, reversible
   L-glutamate [extracellular space] + H+ [extracellular space] <=> L-glutamate [cytosol] + H+ [cytosol]
   Genes: Clostridium_isatidis_DSM_15098__.RAST.CDS.1673 or Clostridium_isatidis_DSM_15098__.RAST.CDS.2229

42. Glycyl-L-asparagine transport via ABC system
   ATP [cytosol] + Glycyl-L-asparagine [extracellular space] + H2O [cytosol] => ADP [cytosol] + Glycyl-L-asparagine [cytosol] + H+ [cytosol] + phosphate [cytosol]
   Genes: (Clostridium_isatidis_DSM_15098__.RAST.CDS.748 or Clostridium_isatidis_DSM_15098__.RAST.CDS.1041 or Clostridium_isatidis_DSM_15098__.RAST.CDS.2524) or (Clostridium_isatidis_DSM_15098__.RAST.CDS.2526 or Clostridium_isatidis_DSM_15098__.RAST.CDS.746) or (Clostridium_isatidis_DSM_15098__.RAST.CDS.2525 or Clostridium_isatidis_DSM_15098__.RAST.CDS.747) or (Clostridium_isatidis_DSM_15098__.RAST.CDS.749 or Clostridium_isatidis_DSM_15098__.RAST.CDS.1045 or Clostridium_isatidis_DSM_15098__.RAST.CDS.2392 or Clostridium_isatidis_DSM_15098__.RAST.CDS.2528)

43. Glycyl-L-aspartate transport via ABC system
   ATP [cytosol] + Glycyl-L-aspartate [extracellular space] + H2O [cytosol] => ADP [cytosol] + Glycyl-L-aspartate [cytosol] + H+ [cytosol] + phosphate [cytosol]
   Genes: (Clostridium_isatidis_DSM_15098__.RAST.CDS.2524 or Clostridium_isatidis_DSM_15098__.RAST.CDS.748 or Clostridium_isatidis_DSM_15098__.RAST.CDS.1041) or (Clostridium_isatidis_DSM_15098__.RAST.CDS.2526 or Clostridium_isatidis_DSM_15098__.RAST.CDS.746) or (Clostridium_isatidis_DSM_15098__.RAST.CDS.747 or Clostridium_isatidis_DSM_15098__.RAST.CDS.2525) or (Clostridium_isatidis_DSM_15098__.RAST.CDS.749 or Clostridium_isatidis_DSM_15098__.RAST.CDS.2528 or Clostridium_isatidis_DSM_15098__.RAST.CDS.2392 or Clostridium_isatidis_DSM_15098__.RAST.CDS.1045)

44. Glycine betaine transport via ABC system
   ATP [cytosol] + glycine betaine [extracellular space] + H2O [cytosol] => ADP [cytosol] + glycine betaine [cytosol] + H+ [cytosol] + phosphate [cytosol]
   Genes: Clostridium_isatidis_DSM_15098__.RAST.CDS.1457

45. Gly-Cys ABC transporter
   ATP [cytosol] + Gly-Cys [extracellular space] + H2O [cytosol] => ADP [cytosol] + Gly-Cys [cytosol] + H+ [cytosol] + phosphate [cytosol]
   Genes: (Clostridium_isatidis_DSM_15098__.RAST.CDS.2524 or Clostridium_isatidis_DSM_15098__.RAST.CDS.748 or Clostridium_isatidis_DSM_15098__.RAST.CDS.1041) or (Clostridium_isatidis_DSM_15098__.RAST.CDS.2526 or Clostridium_isatidis_DSM_15098__.RAST.CDS.746) or (Clostridium_isatidis_DSM_15098__.RAST.CDS.747 or Clostridium_isatidis_DSM_15098__.RAST.CDS.2525) or (Clostridium_isatidis_DSM_15098__.RAST.CDS.749 or Clostridium_isatidis_DSM_15098__.RAST.CDS.2392 or Clostridium_isatidis_DSM_15098__.RAST.CDS.1045 or Clostridium_isatidis_DSM_15098__.RAST.CDS.2528)

46. Glycyl-L-glutamine transport via ABC system
   ATP [cytosol] + Glycyl-L-glutamine [extracellular space] + H2O [cytosol] => ADP [cytosol] + Glycyl-L-glutamine [cytosol] + H+ [cytosol] + phosphate [cytosol]
   Genes: (Clostridium_isatidis_DSM_15098__.RAST.CDS.748 or Clostridium_isatidis_DSM_15098__.RAST.CDS.1041 or Clostridium_isatidis_DSM_15098__.RAST.CDS.2524) or (Clostridium_isatidis_DSM_15098__.RAST.CDS.2526 or Clostridium_isatidis_DSM_15098__.RAST.CDS.746) or (Clostridium_isatidis_DSM_15098__.RAST.CDS.2525 or Clostridium_isatidis_DSM_15098__.RAST.CDS.747) or (Clostridium_isatidis_DSM_15098__.RAST.CDS.749 or Clostridium_isatidis_DSM_15098__.RAST.CDS.1045 or Clostridium_isatidis_DSM_15098__.RAST.CDS.2392 or Clostridium_isatidis_DSM_15098__.RAST.CDS.2528)

47. Glycyl-L-glutamate transport via ABC system
   ATP [cytosol] + Glycyl-L-glutamate [extracellular space] + H2O [cytosol] => ADP [cytosol] + Glycyl-L-glutamate [cytosol] + H+ [cytosol] + phosphate [cytosol]
   Genes: (Clostridium_isatidis_DSM_15098__.RAST.CDS.2524 or Clostridium_isatidis_DSM_15098__.RAST.CDS.1041 or Clostridium_isatidis_DSM_15098__.RAST.CDS.748) or (Clostridium_isatidis_DSM_15098__.RAST.CDS.746 or Clostridium_isatidis_DSM_15098__.RAST.CDS.2526) or (Clostridium_isatidis_DSM_15098__.RAST.CDS.747 or Clostridium_isatidis_DSM_15098__.RAST.CDS.2525) or (Clostridium_isatidis_DSM_15098__.RAST.CDS.2528 or Clostridium_isatidis_DSM_15098__.RAST.CDS.2392 or Clostridium_isatidis_DSM_15098__.RAST.CDS.1045 or Clostridium_isatidis_DSM_15098__.RAST.CDS.749)

48. Transport of Glycylleucine by the Apical Pept1 Amino Acid Transporters
   Glycylleucine [extracellular space] + H+ [extracellular space] => Glycylleucine [cytosol] + H+ [cytosol]
   Genes: (Clostridium_isatidis_DSM_15098__.RAST.CDS.2524 or Clostridium_isatidis_DSM_15098__.RAST.CDS.1041 or Clostridium_isatidis_DSM_15098__.RAST.CDS.748) or (Clostridium_isatidis_DSM_15098__.RAST.CDS.2526 or Clostridium_isatidis_DSM_15098__.RAST.CDS.746) or (Clostridium_isatidis_DSM_15098__.RAST.CDS.747 or Clostridium_isatidis_DSM_15098__.RAST.CDS.2525) or (Clostridium_isatidis_DSM_15098__.RAST.CDS.749 or Clostridium_isatidis_DSM_15098__.RAST.CDS.1045 or Clostridium_isatidis_DSM_15098__.RAST.CDS.2392 or Clostridium_isatidis_DSM_15098__.RAST.CDS.2528)

49. Glycyl-L-methionine transport via ABC system
   ATP [cytosol] + Glycyl-L-methionine [extracellular space] + H2O [cytosol] => ADP [cytosol] + Glycyl-L-methionine [cytosol] + H+ [cytosol] + phosphate [cytosol]
   Genes: (Clostridium_isatidis_DSM_15098__.RAST.CDS.2524 or Clostridium_isatidis_DSM_15098__.RAST.CDS.1041 or Clostridium_isatidis_DSM_15098__.RAST.CDS.748) or (Clostridium_isatidis_DSM_15098__.RAST.CDS.2526 or Clostridium_isatidis_DSM_15098__.RAST.CDS.746) or (Clostridium_isatidis_DSM_15098__.RAST.CDS.747 or Clostridium_isatidis_DSM_15098__.RAST.CDS.2525) or (Clostridium_isatidis_DSM_15098__.RAST.CDS.2528 or Clostridium_isatidis_DSM_15098__.RAST.CDS.2392 or Clostridium_isatidis_DSM_15098__.RAST.CDS.1045 or Clostridium_isatidis_DSM_15098__.RAST.CDS.749)

50. Glycyl-L-phenylalanine transport via ABC system
   ATP [cytosol] + Glycylphenylalanine [extracellular space] + H2O [cytosol] => ADP [cytosol] + Glycylphenylalanine [cytosol] + H+ [cytosol] + phosphate [cytosol]
   Genes: (Clostridium_isatidis_DSM_15098__.RAST.CDS.2524 or Clostridium_isatidis_DSM_15098__.RAST.CDS.748 or Clostridium_isatidis_DSM_15098__.RAST.CDS.1041) or (Clostridium_isatidis_DSM_15098__.RAST.CDS.746 or Clostridium_isatidis_DSM_15098__.RAST.CDS.2526) or (Clostridium_isatidis_DSM_15098__.RAST.CDS.2525 or Clostridium_isatidis_DSM_15098__.RAST.CDS.747) or (Clostridium_isatidis_DSM_15098__.RAST.CDS.749 or Clostridium_isatidis_DSM_15098__.RAST.CDS.2392 or Clostridium_isatidis_DSM_15098__.RAST.CDS.1045 or Clostridium_isatidis_DSM_15098__.RAST.CDS.2528)

51. Glycyl-L-proline transport via ABC system
   ATP [cytosol] + Glycylproline [extracellular space] + H2O [cytosol] => ADP [cytosol] + Glycylproline [cytosol] + H+ [cytosol] + phosphate [cytosol]
   Genes: (Clostridium_isatidis_DSM_15098__.RAST.CDS.2524 or Clostridium_isatidis_DSM_15098__.RAST.CDS.748 or Clostridium_isatidis_DSM_15098__.RAST.CDS.1041) or (Clostridium_isatidis_DSM_15098__.RAST.CDS.746 or Clostridium_isatidis_DSM_15098__.RAST.CDS.2526) or (Clostridium_isatidis_DSM_15098__.RAST.CDS.2525 or Clostridium_isatidis_DSM_15098__.RAST.CDS.747) or (Clostridium_isatidis_DSM_15098__.RAST.CDS.749 or Clostridium_isatidis_DSM_15098__.RAST.CDS.2392 or Clostridium_isatidis_DSM_15098__.RAST.CDS.1045 or Clostridium_isatidis_DSM_15098__.RAST.CDS.2528)